Organism: Pseudomonas silesiensis. Proteins placed by automatic annotation (unreviewed entries).

Sub-pathway: CO(2) and NH(3) from urea (urease route)
Step 1 of 1: urease (EC 3.5.1.5). Genes: ureC (PMA3_02385, A0A191YMF0), ureA (PMA3_02405, A0A191YMQ3), ureB (PMA3_02390, A0A191YMW6)
  urea + 2 H2O + H(+) = hydrogencarbonate + 2 NH4(+) [RHEA:20557]

Pathway: urea degradation (nitrogen metabolism) in Pseudomonas silesiensis.
